A KEGG organism pathway
Organism: Ornithorhynchus anatinus (platypus) (Eukaryotes > Animals > Mammals > Monotremata)
Genes are placed on KEGG's reference pathway by orthology. The organism may not use every step.

Interactions and regulation (reference wiring, genes placed by orthology)
BGC 945 inhibits TYMS.
Plevitrexed (INN) inhibits TYMS.
Talotrexin ammonium (USAN) inhibits DHFR.
Trimetrexate (USAN/INN) inhibits DHFR.
CHUK/IKBKB/IKBKG indirectly activates NFKB1/RELA/100081469 [NFKB1].
NFKB1/RELA/100081469 [NFKB1] induces expression of TNF, 103165286 [IL1B] and IL6.

Genes
DHFR (100081438): dihydrofolate reductase-like [K00287; EC 1.5.1.3]
MTR (107547286): methionine synthase isoform X1 [K00548; EC 2.1.1.13]
TYMS (100077077): thymidylate synthase-like [K00560; EC 2.1.1.45]
SHMT1 (100079095): serine hydroxymethyltransferase 1 (soluble) [K00600; EC 2.1.2.1]
SHMT2 (114814775): serine hydroxymethyltransferase, mitochondrial [K00600; EC 2.1.2.1]
ATIC (100089876): bifunctional purine biosynthesis protein PURH-like [K00602; EC 2.1.2.3, 3.5.4.10]
GGH (100082379): gamma-glutamyl hydrolase-like [K01307; EC 3.4.19.9]
FPGS (100091802): folylpolyglutamate synthase [K01930; EC 6.3.2.17]
100081469: nuclear factor NF-kappa-B p105 subunit-like [K02580]
NFKB1 (100083819): nuclear factor NF-kappa-B p105 subunit-like [K02580]
TNF (100085643): tumor necrosis factor-like [K03156]
CHUK (100082351): conserved helix-loop-helix ubiquitous kinase [K04467; EC 2.7.11.10]
103165286: interleukin 1 beta [K04519]
RELA (100074633): transcription factor p65-like [K04735]
IL6 (100083298): interleukin-6-like [K05405]
ABCC1 (100087202): multidrug resistance-associated protein 1-like [K05665; EC 7.6.2.3]
ABCC2 (100090079): canalicular multispecific organic anion transporter 1-like [K05666]
ABCC3 (100091942): ATP-binding cassette, subfamily C (CFTR/MRP), member 3 [K05667]
ABCC5 (100073452): ATP-binding cassette, sub-family C (CFTR/MRP), member 5 [K05668]
ABCC4 (100081616): ATP-binding cassette, sub-family C (CFTR/MRP), member 4 [K05673]
100082462: broad substrate specificity ATP-binding cassette transporter ABCG2 isoform X1 [K05681]
ABCG2 (100085539): ATP-binding cassette sub-family G member 2-like [K05681]
IKBKB (100078925): inhibitor of kappa light polypeptide gene enhancer in B-cells, kinase beta [K07209; EC 2.7.11.10]
IKBKG (100073613): NF-kappa-B essential modulator-like [K07210]
GART (100083317): trifunctional purine biosynthetic protein adenosine-3-like [K11787; EC 6.3.4.13, 2.1.2.2, 6.3.3.1]
100083336: trifunctional purine biosynthetic protein adenosine-3 [K11787; EC 6.3.4.13, 2.1.2.2, 6.3.3.1]
100077475: riboflavin-binding protein-like [K13649]
100082740: folate receptor alpha-like [K13649]
SLC19A1 (100093368): folate transporter 1-like [K14609]
SLC46A1 (100075532): MFS transporter, PCFT/HCP family, solute carrier family 46 (folate transporter), member 1 [K14613]
MTHFR (100086119): methylenetetrahydrofolate reductase-like [K25004; EC 1.5.1.53]

This pathway is Antifolate resistance - Ornithorhynchus anatinus (platypus).
KEGG pathway oaa01523
Class: Human Diseases > Drug resistance: antineoplastic

Since the 1940s, antifolates have played a pivotal role in drug treatment of malignant, microbial, parasitic and chronic inflammatory diseases. The molecular basis of the anti-proliferative activity of antifolates relies on inhibition of key enzymes in folate metabolism, which results in disruption of purine and thymidylate biosynthesis, inhibition of DNA replication and cell death. The anti-inflammatory properties of antifolate have been most strongly related to its ability to block the release of pro-inflammatory cytokines such as tumour necrosis factor (TNF)-alpha or interleukin (IL)-1beta. Cells may develop resistance to an antifolate drug by virtue of impaired drug transport into cells, augmented drug export, impaired activation of antifolates through polyglutamylation, augmented hydrolysis of antifolate polyglutamates, increased expression and mutation of target enzymes, and the augmentation of cellular tetrahydrofolate-cofactor pools in cells.
